Organism: Alteraurantiacibacter aquimixticola. Proteins placed by automatic annotation (unreviewed entries).

Sub-pathway: sirohydrochlorin from precorrin-2
Step 1 of 1: precorrin-2 dehydrogenase (EC 1.3.1.76). Genes: E5222_09985 (A0A4T3F2P5)
  precorrin-2 + NAD(+) = sirohydrochlorin + NADH + 2 H(+) [RHEA:15613]

Not placed at a step:
Other members. Genes: cobA (E5222_01820, A0A4T3F1Y1), cobA (E5222_02715, A0A4T3F4V6)

Pathway: siroheme biosynthesis (porphyrin-containing compound metabolism) in Alteraurantiacibacter aquimixticola.
